Taurine and hypotaurine metabolism - Plesiomonas shigelloides
KEGG pathway pshi00430
Organism: Plesiomonas shigelloides (Prokaryotes > Bacteria > Enterobacteria > Plesiomonas)
The steps and any description are KEGG's general ones. This genome's genes are matched to them by orthology.
Only part of this genome's gene assignments is listed here.
Class: Metabolism > Metabolism of other amino acids

## Phosphate acetyltransferase-acetate kinase pathway, acetyl-CoA => acetate (module M00579, complete in this genome)
1. Acetyl-CoA <=> Acetyl phosphate. Acetyl-CoA + Orthophosphate <=> CoA + Acetyl phosphate (R00230, EC 2.3.1.8). Catalysed by phosphate acetyltransferase: pta (SAMEA2665130_2021).
2. Acetyl phosphate <=> Acetate. ATP + Acetate <=> ADP + Acetyl phosphate (R00315, EC 2.7.2.1). Catalysed by acetate kinase: ackA (SAMEA2665130_2020).

## Further reactions
- L-Alanine <=> Pyruvate. L-Alanine + NAD+ + H2O <=> Pyruvate + Ammonia + NADH + H+ (R00396, EC 1.4.1.1). Catalysed by alanine dehydrogenase: ald (SAMEA2665130_1288).

## Modules complete in this genome
- Phosphate acetyltransferase-acetate kinase pathway, acetyl-CoA => acetate (M00579)
